L-tryptophan biosynthesis in Torulaspora globosa

Class: Amino-acid biosynthesis. Proteins placed by automatic annotation (unreviewed entries).

Sub-pathway: L-tryptophan from chorismate
Step 3 of 5: phosphoribosylanthranilate isomerase (EC 5.3.1.24). Genes: HG536_0G02950 (A0A7G3ZLP7), HG537_0D03520 (A0A7H9HSQ8)
  N-(5-phospho-beta-D-ribosyl)anthranilate = 1-(2-carboxyphenylamino)-1-deoxy-D-ribulose 5-phosphate [RHEA:21540]
Step 4 of 5: indole-3-glycerol-phosphate synthase (EC 4.1.1.48); anthranilate synthase (EC 4.1.3.27). Genes: HG536_0G04770 (A0A7G3ZM79), HG537_0H04480 (A0A7H9I199)
  1-(2-carboxyphenylamino)-1-deoxy-D-ribulose 5-phosphate + H(+) = (1S,2R)-1-C-(indol-3-yl)glycerol 3-phosphate + CO2 + H2O [RHEA:23476]
  chorismate + L-glutamine = anthranilate + pyruvate + L-glutamate + H(+) [RHEA:21732]
Step 5 of 5: tryptophan synthase (EC 4.2.1.20). Genes: HG536_0D04620 (A0A7G3ZHF4), HG537_0C04690 (A0A7H9HR44)
  (1S,2R)-1-C-(indol-3-yl)glycerol 3-phosphate + L-serine = D-glyceraldehyde 3-phosphate + L-tryptophan + H2O [RHEA:10532]

Not placed at a step:
Other members. Genes: HG536_0B05510 (A0A7G3ZDV0), HG537_0B05470 (A0A7H9HPD5)
